One subsystem of EMBL GEMs Salinihabitans flavidus DSM 27842, a genome-scale metabolic model of Salinihabitans flavidus DSM 27842: 61 reactions and 44 genes.
The model file names no subsystems; reactions are grouped by the subsystem or pathway that their identifiers have in BiGG, VMH, KEGG or MetaCyc, so a group may be only a fragment of its pathway.

reaction | equation | compartment | EC | gene rule | PMID
Acyl-CoA dehydrogenase (butanoyl-CoA) | Butanoyl-CoA + FAD ⇌ Crotonoyl-CoA + FADH2 | cytosol | 1.3.99.3 | WP_093114980.1 or WP_093115127.1 or WP_093116942.1 or WP_093117729.1 or WP_093119148.1 or WP_093119424.1 or WP_093119720.1 or WP_093119842.1 | -
3-hydroxyacyl-CoA dehydratase (3-hydroxybutanoyl-CoA) | (S)-3-Hydroxybutanoyl-CoA ⇌ Crotonoyl-CoA + H2O | cytosol | 4.2.1.55 | WP_093114995.1 or WP_093116475.1 or WP_093117307.1 or WP_093117727.1 or WP_093118822.1 or WP_093119163.1 or WP_093119743.1 or WP_093119844.1 or WP_093120342.1 | -
Acyl-CoA dehydrogenase (hexanoyl-CoA) | FAD + Hexanoyl-CoA (n-C6:0CoA) ⇌ FADH2 + Trans-Hex-2-enoyl-CoA | cytosol | 1.3.99.3 | WP_093114980.1 or WP_093115127.1 or WP_093116942.1 or WP_093117729.1 or WP_093119148.1 or WP_093119424.1 or WP_093119720.1 or WP_093119842.1 | -
3-hydroxyacyl-CoA dehydratase (3-hydroxyhexanoyl-CoA) | (S)-3-Hydroxyhexanoyl-CoA ⇌ H2O + Trans-Hex-2-enoyl-CoA | cytosol | 4.2.1.74 | WP_093116475.1 or WP_093117307.1 or WP_093117727.1 or WP_093118822.1 or WP_093119163.1 or WP_093119743.1 or WP_093119844.1 or WP_093120342.1 | -
Acyl-CoA dehydrogenase (octanoyl-CoA) | FAD + Octanoyl-CoA (n-C8:0CoA) ⇌ FADH2 + Trans-Oct-2-enoyl-CoA | cytosol | 1.3.99.3 | WP_093114980.1 or WP_093115127.1 or WP_093117729.1 or WP_093119148.1 or WP_093119424.1 or WP_093119720.1 or WP_093119842.1 | -
3-hydroxyacyl-CoA dehydratase (3-hydroxyoctanoyl-CoA) | (S)-3-Hydroxyoctanoyl-CoA ⇌ H2O + Trans-Oct-2-enoyl-CoA | cytosol | 4.2.1.74 | WP_093116475.1 or WP_093117307.1 or WP_093117727.1 or WP_093118822.1 or WP_093119163.1 or WP_093119743.1 or WP_093119844.1 or WP_093120342.1 | -
Acyl-CoA dehydrogenase (dodecanoyl-CoA) | Dodecanoyl-CoA (n-C12:0CoA) + FAD → Trans-Dodec-2-enoyl-CoA + FADH2 | cytosol | 1.3.99.3 | WP_093114980.1 or WP_093115127.1 or WP_093117729.1 or WP_093119148.1 or WP_093119424.1 or WP_093119720.1 or WP_093119842.1 | -
3-hydroxyacyl-CoA dehydratase (3-hydroxydodecanoyl-CoA) | (S)-3-Hydroxydodecanoyl-CoA ⇌ Trans-Dodec-2-enoyl-CoA + H2O | cytosol | 4.2.1.74 | WP_093117307.1 or WP_093117727.1 or WP_093118822.1 or WP_093119163.1 or WP_093119743.1 or WP_093119844.1 or WP_093120342.1 | -
Acyl-CoA dehydrogenase (tetradecanoyl-CoA) | FAD + Tetradecanoyl-CoA (n-C14:0CoA) ⇌ FADH2 + Trans-Tetradec-2-enoyl-CoA | cytosol | 1.3.99.3 | WP_093114980.1 or WP_093115127.1 or WP_093117729.1 or WP_093119148.1 or WP_093119424.1 or WP_093119720.1 or WP_093119842.1 | -
3-cis-2-trans-enoyl-CoA isomerase | Tetradecenoyl-CoA (n-C14:1CoA) ⇌ Trans-Tetradec-2-enoyl-CoA | cytosol | 5.3.3.8 | WP_093115984.1 or WP_093117727.1 or WP_093118822.1 or WP_093119163.1 or WP_093119743.1 or WP_093120342.1 | -
3-hydroxyacyl-CoA dehydratase (3-hydroxytetradecanoyl-CoA) | (S)-3-Hydroxytetradecanoyl-CoA ⇌ H2O + Trans-Tetradec-2-enoyl-CoA | cytosol | 4.2.1.74 | WP_093116475.1 or WP_093117307.1 or WP_093117727.1 or WP_093118822.1 or WP_093119163.1 or WP_093119743.1 or WP_093119844.1 or WP_093120342.1 | -
Acyl-CoA dehydrogenase (octadecanoyl-CoA) | FAD + Stearoyl-CoA (n-C18:0CoA) ⇌ FADH2 + Trans-Octadec-2-enoyl-CoA | cytosol | - | WP_093114980.1 or WP_093115127.1 or WP_093117729.1 or WP_093119148.1 or WP_093119424.1 or WP_093119720.1 or WP_093119842.1 | -
3-cis-2-trans-enoyl-CoA isomerase | Octadecenoyl-CoA (n-C18:1CoA) ⇌ Trans-Octadec-2-enoyl-CoA | cytosol | 5.3.3.8 | WP_093115984.1 or WP_093117727.1 or WP_093118822.1 or WP_093119163.1 or WP_093119743.1 or WP_093120342.1 | -
3-hydroxyacyl-CoA dehydratase (3-hydroxyoctadecanoyl-CoA) | (S)-3-Hydroxyoctadecanoyl-CoA ⇌ H2O + Trans-Octadec-2-enoyl-CoA | cytosol | 4.2.1.134 | WP_093117727.1 or WP_093118822.1 or WP_093119163.1 or WP_093119743.1 or WP_093119844.1 or WP_093120342.1 | -
3-cis-2-trans-enoyl-CoA isomerase | Hexadecenoyl-CoA (n-C16:1CoA) ⇌ Trans-Hexadec-2-enoyl-CoA | cytosol | 5.3.3.8 | WP_093115984.1 or WP_093117727.1 or WP_093118822.1 or WP_093119163.1 or WP_093119743.1 or WP_093120342.1 | -
Acyl-CoA dehydrogenase (hexadecanoyl-CoA) | FAD + Palmitoyl-CoA (n-C16:0CoA) ⇌ FADH2 + Trans-Hexadec-2-enoyl-CoA | cytosol | 1.3.99.3 | WP_093114980.1 or WP_093115127.1 or WP_093117729.1 or WP_093119148.1 or WP_093119424.1 or WP_093119720.1 or WP_093119842.1 | -
3-hydroxyacyl-CoA dehydratase (3-hydroxyhexadecanoyl-CoA) | (S)-3-Hydroxyhexadecanoyl-CoA ⇌ H2O + Trans-Hexadec-2-enoyl-CoA | cytosol | 4.2.1.74 | WP_093116475.1 or WP_093117307.1 or WP_093117727.1 or WP_093118822.1 or WP_093119163.1 or WP_093119743.1 or WP_093119844.1 or WP_093120342.1 | -
Acetyl-CoA C-acetyltransferase | 2 Acetyl-CoA ⇌ Acetoacetyl-CoA + CoA | cytosol | 2.3.1.9 | WP_093114746.1 or WP_093114769.1 or WP_093115131.1 or WP_093117671.1 or WP_093118640.1 or WP_093119843.1 | -
3-hydroxyacyl-CoA dehydrogenase (acetoacetyl-CoA) | Acetoacetyl-CoA + H+ + NADH ⇌ (S)-3-Hydroxybutanoyl-CoA + NAD+ | cytosol | 1.1.1.35 | WP_093118894.1 or WP_093119184.1 or WP_093119844.1 | -
3-hydroxyacyl-CoA dehydrogenase (acetoacetyl-CoA) | (S)-3-Hydroxybutanoyl-CoA + NAD+ → Acetoacetyl-CoA + H+ + NADH | cytosol | 1.1.1.35 | WP_093114995.1 or WP_093115984.1 or WP_093119389.1 or WP_093119844.1 | -
3-ketoacyl-CoA thiolase | Acetoacetyl-CoA + CoA → 2 Acetyl-CoA | cytosol | 2.3.1.9 | WP_093115331.1 or WP_093119843.1 | -
Acetyl-CoA C-acyltransferase (butanoyl-CoA) (r) | Acetyl-CoA + Butanoyl-CoA ⇌ 3-Oxohexanoyl-CoA + CoA | cytosol | 2.3.1.9 | WP_093114769.1 or WP_093115131.1 or WP_093117671.1 or WP_093118640.1 or WP_093119843.1 | -
3-hydroxyacyl-CoA dehydrogenase (3-oxohexanoyl-CoA) | 3-Oxohexanoyl-CoA + H+ + NADH ⇌ (S)-3-Hydroxyhexanoyl-CoA + NAD+ | cytosol | 1.1.1.35 | WP_093118894.1 or WP_093119184.1 or WP_093119844.1 | -
3-hydroxyacyl-CoA dehydrogenase (3-oxohexanoyl-CoA) | (S)-3-Hydroxyhexanoyl-CoA + NAD+ → 3-Oxohexanoyl-CoA + H+ + NADH | cytosol | 1.1.1.35 | WP_093115984.1 or WP_093119389.1 or WP_093119844.1 | -
Acetyl-CoA C-acyltransferase (hexanoyl-CoA) (r) | Acetyl-CoA + Hexanoyl-CoA (n-C6:0CoA) ⇌ 3-Oxooctanoyl-CoA + CoA | cytosol | 2.3.1.9 | WP_093114769.1 or WP_093115131.1 or WP_093117671.1 or WP_093119843.1 | -
3-hydroxyacyl-CoA dehydrogenase (3-oxooctanoyl-CoA) | 3-Oxooctanoyl-CoA + H+ + NADH ⇌ (S)-3-Hydroxyoctanoyl-CoA + NAD+ | cytosol | 1.1.1.35 | WP_093118894.1 or WP_093119184.1 or WP_093119844.1 | -
3-hydroxyacyl-CoA dehydrogenase (3-oxooctanoyl-CoA) | (S)-3-Hydroxyoctanoyl-CoA + NAD+ → 3-Oxooctanoyl-CoA + H+ + NADH | cytosol | 1.1.1.35 | WP_093115984.1 or WP_093119389.1 or WP_093119844.1 | -
Acetyl-CoA C-acyltransferase (octanoyl-CoA) (r) | Acetyl-CoA + Octanoyl-CoA (n-C8:0CoA) ⇌ 3-Oxodecanoyl-CoA + CoA | cytosol | 2.3.1.9 | WP_093114769.1 or WP_093115131.1 or WP_093117671.1 or WP_093119843.1 | -
3-hydroxyacyl-CoA dehydrogenase (3-oxodecanoyl-CoA) | 3-Oxodecanoyl-CoA + H+ + NADH ⇌ (S)-3-Hydroxydecanoyl-CoA + NAD+ | cytosol | 1.1.1.35 | WP_093118894.1 or WP_093119184.1 or WP_093119844.1 | -
3-hydroxyacyl-CoA dehydratase (3-hydroxydecanoyl-CoA) | (S)-3-Hydroxydecanoyl-CoA ⇌ Trans-Dec-2-enoyl-CoA + H2O | cytosol | 4.2.1.74 | WP_093116475.1 or WP_093117307.1 or WP_093117727.1 or WP_093118822.1 or WP_093119163.1 or WP_093119743.1 or WP_093119844.1 or WP_093120342.1 | -
Acyl-CoA dehydrogenase (decanoyl-CoA) | Decanoyl-CoA (n-C10:0CoA) + FAD ⇌ Trans-Dec-2-enoyl-CoA + FADH2 | cytosol | 1.3.99.3 | WP_093114980.1 or WP_093115127.1 or WP_093117729.1 or WP_093119148.1 or WP_093119424.1 or WP_093119720.1 or WP_093119842.1 | -
3-hydroxyacyl-CoA dehydrogenase (3-oxodecanoyl-CoA) | (S)-3-Hydroxydecanoyl-CoA + NAD+ → 3-Oxodecanoyl-CoA + H+ + NADH | cytosol | 1.1.1.35 | WP_093115984.1 or WP_093119389.1 or WP_093119844.1 | -
Acetyl-CoA C-acyltransferase (dodecanoyl-CoA) (r) | Acetyl-CoA + Dodecanoyl-CoA (n-C12:0CoA) ⇌ 3-Oxotetradecanoyl-CoA + CoA | cytosol | 2.3.1.9 | WP_093114769.1 or WP_093115131.1 or WP_093117671.1 or WP_093119843.1 | -
3-hydroxyacyl-CoA dehydrogenase (3-oxotetradecanoyl-CoA) | 3-Oxotetradecanoyl-CoA + H+ + NADH ⇌ (S)-3-Hydroxytetradecanoyl-CoA + NAD+ | cytosol | 1.1.1.35 | WP_093118894.1 or WP_093119184.1 or WP_093119844.1 | -
3-hydroxyacyl-CoA dehydrogenase (3-oxotetradecanoyl-CoA) | (S)-3-Hydroxytetradecanoyl-CoA + NAD+ → 3-Oxotetradecanoyl-CoA + H+ + NADH | cytosol | 1.1.1.35 | WP_093115984.1 or WP_093119389.1 or WP_093119844.1 | -
Acetyl-CoA C-acyltransferase (tetradecanoyl-CoA) (r) | Acetyl-CoA + Tetradecanoyl-CoA (n-C14:0CoA) ⇌ 3-Oxohexadecanoyl-CoA + CoA | cytosol | 2.3.1.9 | WP_093114769.1 or WP_093115131.1 or WP_093117671.1 or WP_093119843.1 | -
3-hydroxyacyl-CoA dehydrogenase (3-oxohexadecanoyl-CoA) | 3-Oxohexadecanoyl-CoA + H+ + NADH ⇌ (S)-3-Hydroxyhexadecanoyl-CoA + NAD+ | cytosol | 1.1.1.35 | WP_093118894.1 or WP_093119184.1 or WP_093119844.1 | -
3-hydroxyacyl-CoA dehydrogenase (3-oxohexadecanoyl-CoA) | (S)-3-Hydroxyhexadecanoyl-CoA + NAD+ → 3-Oxohexadecanoyl-CoA + H+ + NADH | cytosol | 1.1.1.35 | WP_093115984.1 or WP_093119389.1 or WP_093119844.1 | -
Acetyl-CoA acyltransferase (hexadecanoyl-CoA), (r) | 3-Oxooctadecanoyl-CoA + CoA ⇌ Acetyl-CoA + Palmitoyl-CoA (n-C16:0CoA) | cytosol | - | WP_093114769.1 or WP_093115131.1 or WP_093119843.1 | -
Acetyl-CoA carboxylase | Acetyl-CoA + ATP + Bicarbonate → ADP + H+ + Malonyl-CoA + Phosphate | cytosol | 6.4.1.2 | WP_093117004.1 and WP_093117006.1 and WP_093118278.1 and WP_093119793.1 | -
Malonyl-CoA-ACP transacylase | Acyl carrier protein + Malonyl-CoA ⇌ CoA + Malonyl-[acyl-carrier protein] | cytosol | 2.3.1.86 | WP_093116850.1 or (WP_093116850.1 and WP_093116854.1) | -
Fatty acid biosynthesis (n-C12:0) | Acetoacetyl-ACP + 14 H+ + 4 Malonyl-[acyl-carrier protein] + 10 NADPH → 4 Acyl carrier protein + 4 CO2 + Dodecanoyl-ACP (n-C12:0ACP) + 5 H2O + 10 NADP+ | cytosol | - | (WP_093115694.1 and WP_093116852.1 and WP_093116858.1 and WP_093117453.1) or (WP_093115694.1 and WP_093116852.1 and WP_093117453.1 and WP_093117455.1) or (WP_093116852.1 and WP_093116858.1 and WP_093117453.1 and WP_093117457.1) or (WP_093116852.1 and WP_093117453.1 and WP_093117455.1 and WP_093117457.1) | -
Acetyl-CoA ACP transacylase | Acyl carrier protein + Acetyl-CoA ⇌ Acetyl-ACP + CoA | cytosol | 2.3.1.86 | WP_093116559.1 or WP_093116858.1 or WP_093117455.1 or (WP_093116559.1 and WP_093116854.1) | -
Beta-ketoacyl-ACP synthase | Acetyl-ACP + H+ + Malonyl-[acyl-carrier protein] → Acyl carrier protein + Acetoacetyl-ACP + CO2 | cytosol | 2.3.1.86 | WP_093116559.1 or WP_093116858.1 or WP_093117455.1 or WP_093120066.1 | -
Fatty acid biosynthesis (n-C14:0) | Acetoacetyl-ACP + 17 H+ + 5 Malonyl-[acyl-carrier protein] + 12 NADPH → 5 Acyl carrier protein + 5 CO2 + 6 H2O + Myristoyl-ACP (n-C14:0ACP) + 12 NADP+ | cytosol | - | (WP_093115694.1 and WP_093116852.1 and WP_093116858.1 and WP_093117453.1) or (WP_093115694.1 and WP_093116852.1 and WP_093117453.1 and WP_093117455.1) or (WP_093116852.1 and WP_093116858.1 and WP_093117453.1 and WP_093117457.1) or (WP_093116852.1 and WP_093117453.1 and WP_093117455.1 and WP_093117457.1) | -
Phosphatidic acid synthase (Ecoli) | Glycerol 3-phosphate + 0.14 Cis-hexadec-9-enoyl-[acyl-carrier protein] (n-C16:1) + 0.04 Myristoyl-ACP (n-C14:0ACP) + Cis-octadec-11-enoyl-[acyl-carrier protein] (n-C18:1) + 0.72 Palmitoyl-ACP (n-C16:0ACP) + 0.1 Cis-tetradec-7-enoyl-[acyl-carrier protein] (n-C14:1) → 2 Acyl carrier protein + 0.02 Phosphatidate (E.coli) | cytosol | - | - | -
CDP-Diacylglycerol synthetase (Ecoli) | CTP + H+ + 0.02 Phosphatidate (E.coli) ⇌ Diphosphate + 0.02 CDPdiacylglycerol (E coli) | cytosol | - | WP_093115704.1 | -
Phosphatidylglycerol synthase (Ecoli) | Glycerol 3-phosphate + 0.02 CDPdiacylglycerol (E coli) ⇌ CMP + H+ + 0.02 Phosphatidylglycerophosphate (Ecoli) | cytosol | - | WP_093118339.1 | -
Phosphatidylglycerol phosphate phosphatase (Ecoli) | H2O + 0.02 Phosphatidylglycerophosphate (Ecoli) → Phosphate + 0.02 Phosphatidylglycerol (Ecoli) | cytosol | 3.1.3.27 | - | -
Fatty acid biosynthesis (n-C14:1) | Acetoacetyl-ACP + 16 H+ + 5 Malonyl-[acyl-carrier protein] + 11 NADPH → 5 Acyl carrier protein + 5 CO2 + 6 H2O + 11 NADP+ + Cis-tetradec-7-enoyl-[acyl-carrier protein] (n-C14:1) | cytosol | - | WP_093115694.1 and WP_093116852.1 and WP_093117453.1 and WP_093117455.1 and WP_093117457.1 | -
Fatty acid biosynthesis (n-C16:0) | Acetoacetyl-ACP + 20 H+ + 6 Malonyl-[acyl-carrier protein] + 14 NADPH → 6 Acyl carrier protein + 6 CO2 + 7 H2O + 14 NADP+ + Palmitoyl-ACP (n-C16:0ACP) | cytosol | - | (WP_093115694.1 and WP_093116852.1 and WP_093116858.1 and WP_093117453.1) or (WP_093115694.1 and WP_093116852.1 and WP_093117453.1 and WP_093117455.1) or (WP_093116852.1 and WP_093116858.1 and WP_093117453.1 and WP_093117457.1) or (WP_093116852.1 and WP_093117453.1 and WP_093117455.1 and WP_093117457.1) | -
Fatty acid biosynthesis (n-C16:1) | Acetoacetyl-ACP + 19 H+ + 6 Malonyl-[acyl-carrier protein] + 13 NADPH → 6 Acyl carrier protein + 6 CO2 + 7 H2O + Cis-hexadec-9-enoyl-[acyl-carrier protein] (n-C16:1) + 13 NADP+ | cytosol | - | WP_093115694.1 and WP_093116852.1 and WP_093117453.1 and WP_093117455.1 and WP_093117457.1 | -
Fatty acid biosynthesis (n-C18:1) | Acetoacetyl-ACP + 22 H+ + 7 Malonyl-[acyl-carrier protein] + 15 NADPH → 7 Acyl carrier protein + 7 CO2 + 8 H2O + 15 NADP+ + Cis-octadec-11-enoyl-[acyl-carrier protein] (n-C18:1) | cytosol | - | WP_093115694.1 and WP_093116852.1 and WP_093116858.1 and WP_093117453.1 and WP_093117455.1 and WP_093117457.1 | -
3-hydroxy-myristoyl-ACP synthesis | Dodecanoyl-ACP (n-C12:0ACP) + 2 H+ + Malonyl-[acyl-carrier protein] + NADPH → (R)-3-Hydroxytetradecanoyl-[acyl-carrier protein] + Acyl carrier protein + CO2 + NADP+ | cytosol | - | (WP_093116852.1 and WP_093116858.1) or (WP_093116852.1 and WP_093117455.1) | -
Beta-ketoacyl-ACP synthase (2) | Acetyl-CoA + H+ + Malonyl-[acyl-carrier protein] → Acetoacetyl-ACP + CO2 + CoA | cytosol | 2.3.1.180 | WP_093116559.1 or WP_093116858.1 | -
Malonyl-ACP decarboxylase | H+ + Malonyl-[acyl-carrier protein] → Acetyl-ACP + CO2 | cytosol | 4.1.1.87 | WP_093116559.1 or WP_093116858.1 or WP_093117455.1 or WP_093120066.1 | -
Acetyl-CoA C-acyltransferase (decanoyl-CoA) (r) | 3-Oxododecanoyl-CoA + CoA → Acetyl-CoA + Decanoyl-CoA (n-C10:0CoA) | cytosol | 2.3.1.9 | WP_093114769.1 or WP_093115131.1 or WP_093117671.1 or WP_093119843.1 | -
3-hydroxyacyl-CoA dehydrogenase (3-oxododecanoyl-CoA) | 3-Oxododecanoyl-CoA + H+ + NADH ⇌ (S)-3-Hydroxydodecanoyl-CoA + NAD+ | cytosol | 1.1.1.35 | WP_093118894.1 or WP_093119184.1 or WP_093119844.1 | -
3-hydroxyacyl-CoA dehydrogenase (3-oxododecanoyl-CoA) | (S)-3-Hydroxydodecanoyl-CoA + NAD+ → 3-Oxododecanoyl-CoA + H+ + NADH | cytosol | 1.1.1.35 | WP_093115984.1 or WP_093119389.1 or WP_093119844.1 | -
3-hydroxyacyl-CoA dehydrogenase (3-oxooctadecanoyl-CoA), peroxisomal | 3-Oxooctadecanoyl-CoA + H+ + NADH ⇌ (S)-3-Hydroxyoctadecanoyl-CoA + NAD+ | cytosol | 1.1.1.35 | WP_093118894.1 or WP_093119184.1 or WP_093119844.1 | -
3-hydroxyacyl-CoA dehydrogenase (3-oxooctadecanoyl-CoA) | (S)-3-Hydroxyoctadecanoyl-CoA + NAD+ → 3-Oxooctadecanoyl-CoA + H+ + NADH | cytosol | 1.1.1.35 | WP_093115984.1 or WP_093119844.1 | -

Genes: WP_093114746.1, WP_093114769.1, WP_093115131.1, WP_093117671.1, WP_093118640.1, WP_093119843.1, WP_093117004.1, WP_093117006.1, WP_093118278.1, WP_093119793.1, WP_093114980.1, WP_093115127.1, WP_093116942.1, WP_093117729.1, WP_093119148.1, WP_093119424.1, WP_093119720.1, WP_093119842.1, WP_093116559.1, WP_093116858.1, WP_093117455.1, WP_093116854.1, WP_093115694.1, WP_093116852.1, WP_093117453.1, WP_093117457.1, WP_093115984.1, WP_093117727.1, WP_093118822.1, WP_093119163.1, WP_093119743.1, WP_093120342.1, WP_093115704.1, WP_093114995.1, WP_093116475.1, WP_093117307.1, WP_093119844.1, WP_093118894.1, WP_093119184.1, WP_093119389.1, WP_093120066.1, WP_093115331.1, WP_093116850.1, WP_093118339.1

Subsystem: Membrane Lipid Metabolism